Organism: Brassica rapa
Source: MapMan bin assignment (PLAZA 5.0)

Genes assigned to this bin (1):
- BraA01t04526Z

MapMan bin: RNA biosynthesis > organelle machinery > RNA polymerase activities > plastid-encoded RNA polymerase (PEP) complex > essential co-factor components > component PAP1/TAC3
Identifier: 15.6.1.2.2.1
Parent bin: RNA biosynthesis > organelle machinery > RNA polymerase activities > plastid-encoded RNA polymerase (PEP) complex > essential co-factor components
